Pathway: Other types of O-glycan biosynthesis - Brevibacterium flavum
KEGG pathway bfv00514
Organism: Brevibacterium flavum (Prokaryotes > Bacteria > Actinomycetota > Corynebacterium)
Projected from a reference pathway through KEGG orthologs, so not all of it need apply to this organism.
Class: Metabolism > Glycan biosynthesis and metabolism

Reactions:
* Dolichyl phosphate D-mannose + [Protein]-L-serine <=> Dolichyl phosphate + G13027 (R07620, EC 2.4.1.109). Catalysed by dolichyl-phosphate-mannose-protein mannosyltransferase: C628_04900.
